Organism: Halopseudomonas salegens. Proteins placed by automatic annotation (unreviewed entries).

Member: phosphatidylglycerol--prolipoprotein diacylglyceryl transferase (EC 2.5.1.145). Genes: lgt (SAMN05216210_2683, A0A1H2H0E8)
  L-cysteinyl-[prolipoprotein] + a 1,2-diacyl-sn-glycero-3-phospho-(1'-sn-glycerol) = an S-1,2-diacyl-sn-glyceryl-L-cysteinyl-[prolipoprotein] + sn-glycerol 1-phosphate + H(+) [RHEA:56712]

Pathway: lipoprotein biosynthesis (diacylglyceryl transfer) (protein modification) in Halopseudomonas salegens.
